Organism: Phyllostachys heterocycla
Source: PlantRegMap
Method: promoter motif matches that lie in conserved elements or pass the FunTFBS conservation filter

Targets with a functional binding site (FunTFBS) (97):
PH01000000G0410, PH01000003G2320, PH01000006G0660, PH01000011G1270, PH01000013G0420, PH01000017G0270, PH01000018G1890, PH01000022G1000, PH01000026G0350, PH01000048G1600, PH01000048G1770, PH01000065G1130, PH01000101G0710, PH01000113G1200, PH01000117G0920, PH01000123G1110, PH01000129G0560, PH01000142G0470, PH01000173G1220, PH01000186G1040, PH01000203G0810, PH01000246G0040, PH01000259G0540, PH01000314G0080, PH01000321G0080,
PH01000332G1030, PH01000357G0530, PH01000370G0110, PH01000374G0780, PH01000400G0800, PH01000406G0770, PH01000413G0150, PH01000458G0390, PH01000465G0170, PH01000492G0110, PH01000502G0650, PH01000507G0150, PH01000585G0840, PH01000595G0480, PH01000597G0190, PH01000617G0250, PH01000666G0650, PH01000691G0680, PH01000706G0050, PH01000707G0300, PH01000724G0210, PH01000803G0410, PH01000906G0150, PH01000975G0030, PH01001020G0160,
PH01001055G0590, PH01001065G0020, PH01001087G0490, PH01001094G0480, PH01001098G0440, PH01001110G0200, PH01001175G0280, PH01001281G0290, PH01001385G0140, PH01001427G0390, PH01001450G0410, PH01001489G0300, PH01001522G0110, PH01001536G0040, PH01001562G0450, PH01001588G0430, PH01001588G0470, PH01001600G0390, PH01001662G0300, PH01001724G0420, PH01001760G0220, PH01001811G0050, PH01001976G0240, PH01001986G0220, PH01001996G0080,
PH01002060G0020, PH01002105G0190, PH01002131G0120, PH01002201G0080, PH01002253G0250, PH01002355G0120, PH01002692G0240, PH01002851G0080, PH01003085G0210, PH01003282G0180, PH01003304G0200, PH01003810G0010, PH01003871G0120, PH01003895G0020, PH01004346G0200, PH01004589G0090, PH01004749G0010, PH01004872G0080, PH01004930G0010, PH01005899G0040, PH01006045G0050, PH01006333G0040

Targets with a motif in a conserved element (132):
PH01000002G1270, PH01000003G0420, PH01000003G0760, PH01000024G1030, PH01000025G1630, PH01000026G1700, PH01000026G2140, PH01000036G1110, PH01000042G1220, PH01000046G0970, PH01000049G2290, PH01000056G0630, PH01000061G1050, PH01000064G0890, PH01000065G2010, PH01000073G1260, PH01000089G1630, PH01000097G0900, PH01000107G0400, PH01000114G0550, PH01000117G0120, PH01000121G0290, PH01000132G0180, PH01000141G0020, PH01000158G0210,
PH01000167G0850, PH01000182G0930, PH01000193G0070, PH01000223G0040, PH01000244G0580, PH01000248G0210, PH01000251G0250, PH01000259G1000, PH01000262G1070, PH01000271G0230, PH01000298G0170, PH01000299G0140, PH01000300G0400, PH01000322G0160, PH01000328G0890, PH01000329G0930, PH01000338G0800, PH01000339G0410, PH01000345G0480, PH01000349G0440, PH01000352G0170, PH01000355G0600, PH01000355G0640, PH01000358G0180, PH01000364G0520,
PH01000407G0060, PH01000411G0830, PH01000413G0310, PH01000414G0740, PH01000436G0710, PH01000436G0720, PH01000439G0060, PH01000464G0910, PH01000592G0620, PH01000678G0560, PH01000683G0710, PH01000721G0520, PH01000775G0130, PH01000778G0430, PH01000868G0220, PH01000892G0640, PH01000899G0560, PH01000905G0290, PH01000922G0680, PH01000972G0290, PH01000993G0660, PH01001038G0550, PH01001078G0280, PH01001090G0580, PH01001109G0010,
PH01001109G0060, PH01001123G0290, PH01001125G0060, PH01001184G0190, PH01001245G0190, PH01001246G0310, PH01001264G0280, PH01001287G0150, PH01001382G0430, PH01001443G0490, PH01001444G0090, PH01001524G0090, PH01001554G0260, PH01001588G0450, PH01001633G0030, PH01001650G0330, PH01001834G0210, PH01001899G0070, PH01001991G0380, PH01002002G0020, PH01002017G0200, PH01002033G0340, PH01002069G0140, PH01002076G0320, PH01002126G0150,
PH01002132G0230, PH01002207G0220, PH01002221G0180, PH01002419G0380, PH01002449G0230, PH01002498G0220, PH01002638G0070, PH01002662G0130, PH01002736G0170, PH01002753G0060, PH01002854G0180, PH01002854G0220, PH01002872G0090, PH01002927G0060, PH01002968G0230, PH01003206G0010, PH01003211G0040, PH01003316G0140, PH01003383G0040, PH01003422G0190, PH01003910G0030, PH01004098G0080, PH01004198G0100, PH01004200G0090, PH01004203G0110,
PH01004976G0090, PH01005559G0080, PH01005567G0040, PH01005670G0050, PH01006123G0020, PH01006260G0050, PH01006528G0020

Regulon: PH01001418G0330 targets
